Organism: Calamus simplicifolius
Source: MapMan bin assignment (PLAZA 5.0)

Genes assigned to this bin (2):
- CALSI_Maker00031546
- CALSI_Maker00037603

MapMan bin: Protein biosynthesis > ribosome biogenesis > large ribosomal subunit (LSU) > LSU processome > 60S ribosomal subunit cytoplasmic maturation > maturation factor (OLI2)
Identifier: 17.1.2.2.3.6
Parent bin: Protein biosynthesis > ribosome biogenesis > large ribosomal subunit (LSU) > LSU processome > 60S ribosomal subunit cytoplasmic maturation
